AGORA2 Propionibacterium propionicum F0230a, a genome-scale metabolic model of Propionibacterium propionicum F0230a: subsystems with one or two reactions
Reactions are grouped by the subsystem they have in other AGORA2 strains.

Beta-alanine metabolism
- 3-hydroxypropanoyl-CoA(4-) + H2O → 3-hydroxypropionate + CoA + H+ in the cytoplasm. 3-Hydroxyisobutyryl-Coenzyme A Hydrolase (EC 3.1.2.4), encoded by g.27741.CDS.2966.
- 4-Aminobutanal + H2O + NAD+ → 4-Aminobutanoate + 2 H+ + NADH in the cytoplasm. Aminobutyraldehyde Dehydrogenase (EC 1.2.1.-, 1.2.1.19, 1.2.1.3), encoded by g.27741.CDS.352.

Fatty acid oxidation
- acyl carrier protein + Acetyl-CoA ⇌ Acetyl-ACP + CoA in the cytoplasm. Acetyl Coenzyme A Acp Transacylase (EC 2.3.1.38), encoded by g.27741.CDS.1501 and (g.27741.CDS.1351 or g.27741.CDS.1741).
- acyl carrier protein + Malonyl-CoA ⇌ CoA + Malonyl-[acyl-carrier protein] in the cytoplasm. Malonyl Coenzyme A-Acp Transacylase (EC 2.3.1.85), encoded by g.27741.CDS.1333 or g.27741.CDS.1849 or g.27741.CDS.1377 or g.27741.CDS.1085 or g.27741.CDS.1554 or g.27741.CDS.1092 or g.27741.CDS.1597 or g.27741.CDS.1779.

Glutathione metabolism
- L-cysteinylglycine + H2O → L-cysteine + Glycine in the cytoplasm. Alanyl Aminopeptidase (Cys-Gly) (EC 3.4.11.1, 3.4.11.2, 3.4.11.23, 3.4.13.-, 3.4.13.18), encoded by g.27741.CDS.2162 or g.27741.CDS.1272 or g.27741.CDS.2386 or g.27741.CDS.1301.
- L-cysteinylglycine + L-glutamate → Reduced glutathione + H2O in the cytoplasm. Gamma-glutamyltransferase (EC 2.3.2.2), no gene assigned.

Benzoate degradation
- 2-Carboxy-2,5-dihydro-5-oxofuran-2-acetate + H+ → 5-Oxo-4,5-dihydrofuran-2-acetate + CO2 in the cytoplasm. 4-carboxymuconolactone decarboxylase (EC 4.1.1.44), encoded by g.27741.CDS.636 or g.27741.CDS.491.
- 5-Oxo-4,5-dihydrofuran-2-acetate + H2O → 3-Oxoadipate + H+ in the cytoplasm. 3-oxoadipate enol-lactone hydrolase (EC 3.1.1.24), encoded by g.27741.CDS.1154 or g.27741.CDS.2715.

Drug metabolism
- Gemcitabine + H2O + H+ → 2,2-Difluorodeoxyuridine + Ammonium in the cytoplasm. Cytidine Deaminase (Gemcitabine), encoded by 767029.3.1103.peg.

Heparan sulfate degradation
- H2O + Lactulose → D-Fructose + D-Galactose in the cytoplasm. B-galactosidase (Lactulose), encoded by 767029.3.2713_12.peg.

Lipopolysaccharide biosynthesis
- phosphate + Sucrose ⇌ D-Fructose + D-Glucose 1-phosphate in the cytoplasm. Glucosyltransferase IV, reversible (EC 2.4.1.-), encoded by g.27741.CDS.383.
- CTP + 3-Deoxy-D-manno-2-octulosonate → CMP-3-deoxy-D-manno-octulosonate + Diphosphate in the cytoplasm. 3-deoxy-manno-octulosonate cytidylyltransferase (EC 2.7.7.38), encoded by g.27741.CDS.1136.

tRNA Charging
- L-Glutamyl-tRNA(Glu) + H+ + NADPH → L-Glutamate 1-semialdehyde + NADP+ + tRNA (Glu) in the cytoplasm. glutamyl-tRNA reductase (EC 1.2.1.70), encoded by g.27741.CDS.1409.
- ATP + L-glutamate + tRNA (Glu) → AMP + L-Glutamyl-tRNA(Glu) + Diphosphate in the cytoplasm. Glutamyl-tRNA synthetase (EC 6.1.1.17), encoded by g.27741.CDS.2054.

Tetrahydrobiopterin metabolism
- GTP + H2O → 7,8-dihydroneopterin 3-triphosphate(4-) + Formate + H+ in the cytoplasm. GTP Cyclohydrolase I (EC 3.5.4.16), encoded by 767029.3.398_1.peg.

Miscellaneous
- CO2 + H2O ⇌ H+ + Bicarbonate in the cytoplasm. Carboxylic Acid Dissociation (EC 4.2.1.1), encoded by g.27741.CDS.1424.

O-glycan degradation
- GT1b + H2O → N-acetylneuraminate + GD1b in the cytoplasm. Sialidase, Cytosol (Neu2), encoded by g.27741.CDS.1065.

Nitrogen metabolism
- Ferricytochrome c + H2O + Nitric oxide ⇌ Ferrocytochrome C + 2 H+ + Nitrite in the cytoplasm. Cytochrome cd1 nitrite reductase (EC:1.7.2.1), encoded by 767029.3.804_43.peg.

Oxidative phosphorylation
- H2O + Diphosphate → H+ + 2 phosphate in the cytoplasm. Inorganic Diphosphatase (EC 3.6.1.1), encoded by g.27741.CDS.2818.

Vitamin A metabolism
- NAD+ + All-trans-Retinol ⇌ H+ + NADH + All-trans-Retinal in the cytoplasm. Retinol Dehydrogenase (All-Trans) (EC 1.1.1.1, 1.1.1.105), encoded by g.27741.CDS.865 or g.27741.CDS.1839 or g.27741.CDS.2035.

Bile acid synthesis
- choloyl-CoA(4-) + H2O → Cholate + CoA + H+ in the cytoplasm. Palmitoyl Coenzyme A Hydrolase, encoded by g.27741.CDS.2966.
- NAD+ + 5beta-cholestane-3alpha,7alpha,26-triol ⇌ H+ + NADH + 3alpha,7alpha-dihydroxy-5beta-cholestan-26-al in the cytoplasm. Alcohol Dehydrogenase Bile Acid Biosynthesis, encoded by g.27741.CDS.865 or g.27741.CDS.1839 or g.27741.CDS.2035.

Lipoate metabolism
- ATP + Lipoate ⇌ lipoyl-AMP(1-) + Diphosphate in the cytoplasm. RE1944 (EC 2.3.1.65), encoded by g.27741.CDS.401.

ROS detoxification
- 2 H+ + 2 superoxide → Hydrogen peroxide + O2 in the cytoplasm. Superoxide Dismutase (EC 1.15.1.1), encoded by g.27741.CDS.2264.
- Hydrogen peroxide + Reduced thioredoxin → 2 H2O + Oxidized thioredoxin in the cytoplasm. hydrogen peroxide reductase (thioredoxin) (EC 1.11.1.7), encoded by g.27741.CDS.2972.

Others
- H2O + Peptide-L-methionine + Oxidized thioredoxin ⇌ Peptide-L-methionine (R)-S-oxide + Reduced thioredoxin in the cytoplasm. Peptide-methionine thioredoxin-disulfide S-oxidoreductase, encoded by g.27741.CDS.971.

Sulfur metabolism
- H+ + NADPH + Oxidized thioredoxin ⇌ NADP+ + Reduced thioredoxin in the cytoplasm. Thioredoxin reductase (EC 1.8.1.9), encoded by g.27741.CDS.3075.
- 2 Reduced glutathione + thiosulfate(2-) ⇌ Oxidized glutathione + Hydrogen sulfide + Sulfite in the cytoplasm. Thiosulfate thiol sulfurtransferase, encoded by g.27741.CDS.1604.

CoA catabolism
- N-[(R)-pantothenoyl]-L-cysteinate + ATP ⇌ N-((R)-4-Phosphopantothenoyl)-L-cysteine + ADP + H+ in the cytoplasm. ATP:Pantothenate 4-Phosphotransferase (EC 2.7.1.33), encoded by g.27741.CDS.2262.